A KEGG organism pathway
Organism: Ruegeria sp. THAF33 (Prokaryotes > Bacteria > Alphaproteobacteria > Ruegeria)
Projected from a reference pathway through KEGG orthologs, so not all of it need apply to this organism.

Reaction sequence 1
Step 1: Benzoate => (1R,6S)-1,6-Dihydroxycyclohexa-2,4-diene-1-carboxylate. Benzoate + NADH + H+ + Oxygen <=> (1R,6S)-1,6-Dihydroxycyclohexa-2,4-diene-1-carboxylate + NAD+ (R05621, EC 1.14.12.10). Catalysed by benzoate/toluate 1,2-dioxygenase subunit alpha: cbdA (FIU92_22575); benzoate/toluate 1,2-dioxygenase subunit beta: cbdB (FIU92_22570); benzoate/toluate 1,2-dioxygenase reductase component: benC (FIU92_22565).
Step 2: (1R,6S)-1,6-Dihydroxycyclohexa-2,4-diene-1-carboxylate => Catechol. (1R,6S)-1,6-Dihydroxycyclohexa-2,4-diene-1-carboxylate + NAD+ <=> Catechol + NADH + CO2 + H+ (R00813, EC 1.3.1.25). Catalysed by dihydroxycyclohexadiene carboxylate dehydrogenase: novJ (FIU92_22560).
Step 3: New starting compound: Toluate => cis-1,2-Dihydroxy-4-methylcyclohexa-3,5-diene-1-carboxylate. Toluate + Oxygen + NADH + H+ <=> cis-1,2-Dihydroxy-4-methylcyclohexa-3,5-diene-1-carboxylate + NAD+ (R05290, EC 1.14.12.-). Catalysed by benzoate/toluate 1,2-dioxygenase subunit alpha: cbdA; benzoate/toluate 1,2-dioxygenase subunit beta: cbdB; benzoate/toluate 1,2-dioxygenase reductase component: benC.
Step 4: cis-1,2-Dihydroxy-4-methylcyclohexa-3,5-diene-1-carboxylate => 4-Methylcatechol. cis-1,2-Dihydroxy-4-methylcyclohexa-3,5-diene-1-carboxylate + NAD+ <=> 4-Methylcatechol + CO2 + NADH + H+ (R05292, EC 1.3.1.67). Catalysed by dihydroxycyclohexadiene carboxylate dehydrogenase: novJ.
Step 5: New starting compound: o-Toluate => 1,2-Dihydroxy-6-methylcyclohexa-3,5-dienecarboxylate. o-Toluate + Oxygen + NADH + H+ <=> 1,2-Dihydroxy-6-methylcyclohexa-3,5-dienecarboxylate + NAD+ (R05428, EC 1.14.12.-). Catalysed by benzoate/toluate 1,2-dioxygenase subunit alpha: cbdA; benzoate/toluate 1,2-dioxygenase subunit beta: cbdB; benzoate/toluate 1,2-dioxygenase reductase component: benC.
Step 6: 1,2-Dihydroxy-6-methylcyclohexa-3,5-dienecarboxylate => 2,3-Dihydroxytoluene. 1,2-Dihydroxy-6-methylcyclohexa-3,5-dienecarboxylate + NAD+ <=> 2,3-Dihydroxytoluene + NADH + CO2 + H+ (R05314, EC 1.3.1.68). Catalysed by dihydroxycyclohexadiene carboxylate dehydrogenase: novJ.
Step 7: New starting compound: m-Methylbenzoate => 1,6-Dihydroxy-5-methylcyclohexa-2,4-dienecarboxylate. m-Methylbenzoate + NADH + Oxygen + H+ <=> 1,6-Dihydroxy-5-methylcyclohexa-2,4-dienecarboxylate + NAD+ (R05665, EC 1.14.12.-). Catalysed by benzoate/toluate 1,2-dioxygenase subunit alpha: cbdA; benzoate/toluate 1,2-dioxygenase subunit beta: cbdB; benzoate/toluate 1,2-dioxygenase reductase component: benC.
Step 8: 1,6-Dihydroxy-5-methylcyclohexa-2,4-dienecarboxylate => 2,3-Dihydroxytoluene. 1,6-Dihydroxy-5-methylcyclohexa-2,4-dienecarboxylate + NAD+ <=> 2,3-Dihydroxytoluene + CO2 + NADH + H+ (R05309, EC 1.3.1.-). Catalysed by dihydroxycyclohexadiene carboxylate dehydrogenase: novJ.

Further reactions
  4-Methylcatechol => 2-Hydroxy-5-methyl-cis,cis-muconic semialdehyde. 4-Methylcatechol + Oxygen <=> 2-Hydroxy-5-methyl-cis,cis-muconic semialdehyde (R05295, EC 1.13.11.2). Catalysed by catechol 2,3-dioxygenase: catE (FIU92_10300).
  Toluate => cis-1,2-Dihydroxy-4-methylcyclohexa-3,5-diene-1-carboxylate. Toluate + Oxygen + NADPH + H+ <=> cis-1,2-Dihydroxy-4-methylcyclohexa-3,5-diene-1-carboxylate + NADP+ (R05291, EC 1.14.12.-). Catalysed by benzoate/toluate 1,2-dioxygenase subunit alpha: cbdA; benzoate/toluate 1,2-dioxygenase subunit beta: cbdB; benzoate/toluate 1,2-dioxygenase reductase component: benC.
  cis-1,2-Dihydroxy-4-methylcyclohexa-3,5-diene-1-carboxylate => 4-Methylcatechol. cis-1,2-Dihydroxy-4-methylcyclohexa-3,5-diene-1-carboxylate + NADP+ <=> 4-Methylcatechol + CO2 + NADPH + H+ (R05293, EC 1.3.1.67). Catalysed by dihydroxycyclohexadiene carboxylate dehydrogenase: novJ.
  2,3-Dihydroxytoluene => 2-Hydroxy-6-keto-2,4-heptadienoate. 2,3-Dihydroxytoluene + Oxygen <=> 2-Hydroxy-6-keto-2,4-heptadienoate (R04089, EC 1.13.11.2). Catalysed by catechol 2,3-dioxygenase: catE.

This pathway is Xylene degradation - Ruegeria sp. THAF33.
KEGG pathway rut00622
Class: Metabolism > Xenobiotics biodegradation and metabolism

Modules complete in this genome
  Benzoate degradation, benzoate => catechol / methylbenzoate => methylcatechol (M00551)
